Secondary metabolism > phenolics > flavonoid biosynthesis > anthocyanidins > anthocyanidin reductase
Lupinus albus, MapMan bin assignment (PLAZA 5.0)

Identifier: 9.2.2.10.3
Parent bin: Secondary metabolism > phenolics > flavonoid biosynthesis > anthocyanidins

Genes assigned to this bin (1):
- Lalb_Chr09g0327131
